Protein biosynthesis > mRNA quality control > NMD Nonsense-Mediated Decay > SMG1C protein kinase complex > kinase component SMG1
Eucalyptus grandis, MapMan bin assignment (PLAZA 5.0)

Identifier: 17.3.2.2.1
Parent bin: Protein biosynthesis > mRNA quality control > NMD Nonsense-Mediated Decay > SMG1C protein kinase complex

Genes assigned to this bin (1):
- LOC104420534 (uncharacterized LOC104420534)
